1,6-anhydro-N-acetylmuramate degradation in Amycolatopsis acidicola

Class: Amino-sugar metabolism. Proteins placed by automatic annotation (unreviewed entries).

Member: anhydro-N-acetylmuramic acid kinase (EC 2.7.1.170). Genes: anmK (FPZ12_037245, A0A5N0UNL6)
  1,6-anhydro-N-acetyl-beta-muramate + ATP + H2O = N-acetyl-D-muramate 6-phosphate + ADP + H(+) [RHEA:24952]
